# Virion - Hepatitis viruses - Triticum urartu (red wild einkorn wheat)
KEGG pathway tua03272
Organism: Triticum urartu (red wild einkorn wheat) (Eukaryotes > Plants > Monocots > Grass family)
Projected from a reference pathway through KEGG orthologs, so not all of it need apply to this organism.
Class: Genetic Information Processing > Information processing in viruses

[Genes]
* 125508555: dipeptidyl aminopeptidase 4 [K01278; EC 3.4.14.5]
* SKD1 (125542493): vacuolar protein-sorting-associated protein 4 [K12196]
* LOC125543337 (125543337): charged multivesicular body protein 7 [K15053]
